Organism: Mycolicibacterium aurum. Proteins placed by automatic annotation (unreviewed entries).

Member: assimilatory sulfite reductase (ferredoxin) (EC 1.8.7.1). Genes: rubB_2 (NCTC10437_03386, A0A3S4TYT0), rubB_1 (NCTC10437_00290, A0A448IF99)
  hydrogen sulfide + 6 oxidized [2Fe-2S]-[ferredoxin] + 3 H2O = sulfite + 6 reduced [2Fe-2S]-[ferredoxin] + 7 H(+) [RHEA:23132]

Pathway: nitrate reduction (assimilation) (nitrogen metabolism) in Mycolicibacterium aurum.
